Pathway: Pyruvate metabolism - Elizabethkingia ursingii
KEGG pathway ego00620
Organism: Elizabethkingia ursingii (Prokaryotes > Bacteria > Bacteroidota > Elizabethkingia)
Genes are placed on KEGG's reference pathway by orthology. The organism may not use every step.
Class: Metabolism > Carbohydrate metabolism

## Pyruvate oxidation, pyruvate => acetyl-CoA (module M00307, complete in this genome)
Step 1: Pyruvate + Thiamin diphosphate => 2-(alpha-Hydroxyethyl)thiamine diphosphate. Pyruvate + Thiamin diphosphate <=> 2-(alpha-Hydroxyethyl)thiamine diphosphate + CO2 (R00014, EC 1.2.4.1). Catalysed by pyruvate dehydrogenase E1 component subunit alpha: BBD34_18245; pyruvate dehydrogenase E1 component subunit beta: BBD34_11615.
Step 2: 2-(alpha-Hydroxyethyl)thiamine diphosphate + Enzyme N6-(lipoyl)lysine <=> [Dihydrolipoyllysine-residue acetyltransferase] S-acetyldihydrolipoyllysine + Thiamin diphosphate (R03270, EC 1.2.4.1). Catalysed by pyruvate dehydrogenase E1 component subunit alpha: BBD34_18245; pyruvate dehydrogenase E1 component subunit beta: BBD34_11615.
Step 3: [Dihydrolipoyllysine-residue acetyltransferase] S-acetyldihydrolipoyllysine <=> Acetyl-CoA + Enzyme N6-(dihydrolipoyl)lysine. Acetyl-CoA + Enzyme N6-(dihydrolipoyl)lysine <=> CoA + [Dihydrolipoyllysine-residue acetyltransferase] S-acetyldihydrolipoyllysine (R02569, EC 2.3.1.12). Catalysed by pyruvate dehydrogenase E2 component (dihydrolipoyllysine-residue acetyltransferase): BBD34_18250.
* Alternative to steps 1-3: Pyruvate => Acetyl-CoA. Pyruvate + CoA + NAD+ <=> Acetyl-CoA + CO2 + NADH + H+ (R00209, EC 1.2.1.104). Catalysed by pyruvate dehydrogenase E1 component subunit alpha: BBD34_18245; pyruvate dehydrogenase E1 component subunit beta: BBD34_11615; dihydrolipoyl dehydrogenase: BBD34_01120, BBD34_01790; pyruvate dehydrogenase E2 component (dihydrolipoyllysine-residue acetyltransferase): BBD34_18250.
Step 4: Enzyme N6-(dihydrolipoyl)lysine <=> Enzyme N6-(lipoyl)lysine. Enzyme N6-(dihydrolipoyl)lysine + NAD+ <=> Enzyme N6-(lipoyl)lysine + NADH + H+ (R07618, EC 1.8.1.4). Catalysed by dihydrolipoyl dehydrogenase: BBD34_01120, BBD34_01790.

## CAM (Crassulacean acid metabolism), dark (module M00168, complete in this genome)
Step 1: Phosphoenolpyruvate + CO2 => Oxaloacetate. Orthophosphate + Oxaloacetate <=> H2O + Phosphoenolpyruvate + CO2 (R00345, EC 4.1.1.31). Catalysed by phosphoenolpyruvate carboxylase: BBD34_18215.
Step 2: Oxaloacetate <=> (S)-Malate. (S)-Malate + NAD+ <=> Oxaloacetate + NADH + H+ (R00342, EC 1.1.1.37). Catalysed by malate dehydrogenase: BBD34_12810.

## Further reactions
* (S)-Malate <=> Pyruvate + CO2. (S)-Malate + NADP+ <=> Pyruvate + CO2 + NADPH + H+ (R00216, EC 1.1.1.40). Catalysed by malate dehydrogenase (oxaloacetate-decarboxylating)(NADP+): BBD34_06525.
* Phosphoenolpyruvate => Pyruvate. ATP + Pyruvate <=> ADP + Phosphoenolpyruvate (R00200, EC 2.7.1.40). Catalysed by pyruvate kinase: BBD34_11015.
* Acetate <=> Acetyl adenylate. ATP + Acetate <=> Diphosphate + Acetyl adenylate (R00316, EC 6.2.1.1). Catalysed by acetyl-CoA synthetase: BBD34_18590.
* Acetyl adenylate <=> Acetyl-CoA. Acetyl adenylate + CoA <=> AMP + Acetyl-CoA (R00236, EC 6.2.1.1). Catalysed by acetyl-CoA synthetase: BBD34_18590.
* Acetyl-CoA => Acetoacetyl-CoA. 2 Acetyl-CoA <=> CoA + Acetoacetyl-CoA (R00238, EC 2.3.1.9). Catalysed by acetyl-CoA C-acetyltransferase: BBD34_00385.
* Pyruvate => Acetate. Pyruvate + Ubiquinone + H2O <=> Acetate + Ubiquinol + CO2 (R03145, EC 1.2.5.1). Catalysed by pyruvate dehydrogenase (quinone): BBD34_01710.
* Acetyl-CoA => Malonyl-CoA. ATP + Acetyl-CoA + HCO3- <=> ADP + Orthophosphate + Malonyl-CoA (R00742, EC 6.4.1.2). Catalysed by acetyl-CoA carboxylase, biotin carboxylase subunit: BBD34_10695; acetyl-CoA carboxylase carboxyl transferase subunit alpha: BBD34_10645; acetyl-CoA carboxylase carboxyl transferase subunit beta: BBD34_08860; acetyl-CoA carboxylase biotin carboxyl carrier protein: BBD34_10700.
* Acetyl-CoA => alpha-Isopropylmalate. alpha-Isopropylmalate + CoA <=> Acetyl-CoA + 3-Methyl-2-oxobutanoic acid + H2O (R01213, EC 2.3.3.13). Catalysed by 2-isopropylmalate synthase: BBD34_01970.
* Oxaloacetate <=> Phosphoenolpyruvate. ATP + Oxaloacetate <=> ADP + Phosphoenolpyruvate + CO2 (R00341, EC 4.1.1.49). Catalysed by phosphoenolpyruvate carboxykinase (ATP): BBD34_07915.
* Phosphoenolpyruvate => Pyruvate. Nucleoside triphosphate + Pyruvate <=> NDP + Phosphoenolpyruvate (R02320, EC 2.7.1.40). Catalysed by pyruvate kinase: BBD34_11015.
* (S)-Malate <=> Fumarate. (S)-Malate <=> Fumarate + H2O (R01082, EC 4.2.1.2). Catalysed by fumarate hydratase, class I: BBD34_08605; fumarate hydratase, class II: BBD34_08610.
* (S)-Malate <=> Oxaloacetate. (S)-Malate + FAD <=> Oxaloacetate + FADH2 (R01257, EC 1.1.5.4). Catalysed by malate dehydrogenase (quinone): BBD34_15290.
* Ethanol <=> Acetaldehyde. Ethanol + NADP+ <=> Acetaldehyde + NADPH + H+ (R00746, EC 1.1.1.2). Catalysed by alcohol dehydrogenase (NADP+): BBD34_16915.
* Acetaldehyde <=> Acetate. Acetaldehyde + NADP+ + H2O <=> Acetate + NADPH + H+ (R00711, EC 1.2.1.-). Catalysed by aldehyde dehydrogenase: BBD34_05160.
* (R)-S-Lactoylglutathione => (R)-Lactate. (R)-S-Lactoylglutathione + H2O <=> Glutathione + (R)-Lactate (R01736, EC 3.1.2.6). Catalysed by hydroxyacylglutathione hydrolase: BBD34_11380.

## Other genes on the map
* BBD34_12495: malate synthase
* BBD34_03150: Zn-dependent hydrolase
* BBD34_09900: MBL fold metallo-hydrolase
* BBD34_17530: glyoxalase

## Modules complete in this genome
* CAM (Crassulacean acid metabolism), dark (M00168)
* Pyruvate oxidation, pyruvate => acetyl-CoA (M00307)
